Clusters of the STRING functional association network
Organism: Vigna angularis
Each line gives the genes, then the name.

A0A0L9TNK9, A0A0L9TP54, A0A0L9TZ49, A0A0L9UC79, A0A0L9UDT7, A0A0L9UIE3, A0A0L9UXA0, A0A0L9VC53, A0A0L9VFK1, A0A0L9VUX7 -> Mixed, incl. B30.2/SPRY domain, and PTBPH3, RNA recognition motif 3
A0A0L9UGD3, A0A0L9UQR7, A0A0L9UR05, A0A0L9VFY0, A0A0L9VGU9 -> Tetrapeptide transporter, OPT1/isp4, and Transmembrane protein DDB_G0292058-like
A0A0L9TCC1, A0A0L9TDY5, A0A0L9TFS4, A0A0L9TLY8, A0A0L9TMF6, A0A0L9TZS3, A0A0L9UD49, A0A0L9UUJ0, A0A0L9UYE5, A0A0L9VA51, A0A0L9VBK3, A0A0L9VUE4 -> Mixed, incl. Ribonuclease T2, His active site 1, and DVL family
A0A0L9TCC1, A0A0L9TFS4, A0A0L9TMF6, A0A0L9TZS3, A0A0L9UYE5, A0A0L9VBK3 -> Mixed, incl. DVL family, and PHO1, SPX domain
A0A0L9TNK9, A0A0L9TZ49, A0A0L9UDT7, A0A0L9UIE3, A0A0L9VUX7 -> Mixed, incl. PTBPH3, RNA recognition motif 3, and Cold shock domain
A0A0L9T7K4, A0A0L9TKC9, A0A0L9UHF1, A0A0L9V215, A0A0L9VFA5 -> Mixed, incl. Ion gated channel activity
A0A0L9T3B8, A0A0L9T618, A0A0L9T6F4, A0A0L9T7N4, A0A0L9TCL9, A0A0L9THI3, A0A0L9TJW4, A0A0L9TLE4, A0A0L9TM95, A0A0L9TN09, A0A0L9TNF6, A0A0L9TNT7, A0A0L9TS95, A0A0L9TU02, A0A0L9TUH5, A0A0L9TYY4, A0A0L9U131, A0A0L9U3B3, A0A0L9U573, A0A0L9UAZ8, A0A0L9UBY8, A0A0L9UEE3, A0A0L9UHH0, A0A0L9UNM4, A0A0L9UNQ3, A0A0L9UQT4, A0A0L9UXW6, A0A0L9UYN2, A0A0L9UYV1, A0A0L9V3G1, A0A0L9V466, A0A0L9V4L6, A0A0L9V8U4, A0A0L9V9N9, A0A0L9VBN4, A0A0L9VDF6, A0A0L9VGQ7, A0A0L9VH60, A0A0L9VJE0, A0A0L9VRP6, A0A0L9VSU9, A0A0L9VTS7, A0A0L9VUS0 -> Mostly uncharacterized, incl. Armadillo repeat protein ABAP1/ARIA, and Lipid transport
A0A0L9T3B8, A0A0L9T618, A0A0L9T6F4, A0A0L9THI3, A0A0L9TJW4, A0A0L9TLE4, A0A0L9TM95, A0A0L9TN09, A0A0L9TNF6, A0A0L9TNT7, A0A0L9TS95, A0A0L9TU02, A0A0L9TUH5, A0A0L9TYY4, A0A0L9U131, A0A0L9U573, A0A0L9UAZ8, A0A0L9UEE3, A0A0L9UNM4, A0A0L9UNQ3, A0A0L9UQT4, A0A0L9UXW6, A0A0L9UYN2, A0A0L9UYV1, A0A0L9V3G1, A0A0L9V466, A0A0L9V4L6, A0A0L9V8U4, A0A0L9V9N9, A0A0L9VBN4, A0A0L9VDF6, A0A0L9VH60, A0A0L9VJE0, A0A0L9VRP6, A0A0L9VSU9, A0A0L9VTS7, A0A0L9VUS0 -> Mostly uncharacterized, incl. ATPase, vacuolar ER assembly factor, Vma12, and Armadillo repeat protein ABAP1/ARIA
A0A0L9T618, A0A0L9T6F4, A0A0L9THI3, A0A0L9TJW4, A0A0L9TLE4, A0A0L9TM95, A0A0L9TN09, A0A0L9TS95, A0A0L9TU02, A0A0L9TUH5, A0A0L9TYY4, A0A0L9U573, A0A0L9UAZ8, A0A0L9UEE3, A0A0L9UNM4, A0A0L9UNQ3, A0A0L9UQT4, A0A0L9UXW6, A0A0L9UYV1, A0A0L9V3G1, A0A0L9V4L6, A0A0L9V8U4, A0A0L9V9N9, A0A0L9VBN4, A0A0L9VH60, A0A0L9VJE0, A0A0L9VRP6, A0A0L9VSU9, A0A0L9VTS7, A0A0L9VUS0 -> Mostly uncharacterized, incl. ATPase, vacuolar ER assembly factor, Vma12, and PAR1 protein
A0A0L9T618, A0A0L9T6F4, A0A0L9THI3, A0A0L9TLE4, A0A0L9TM95, A0A0L9TU02, A0A0L9TUH5, A0A0L9U573, A0A0L9UAZ8, A0A0L9UEE3, A0A0L9UNM4, A0A0L9UNQ3, A0A0L9UQT4, A0A0L9UXW6, A0A0L9UYV1, A0A0L9V3G1, A0A0L9V4L6, A0A0L9V8U4, A0A0L9V9N9, A0A0L9VBN4, A0A0L9VH60, A0A0L9VJE0, A0A0L9VRP6, A0A0L9VTS7, A0A0L9VUS0 -> Mostly uncharacterized, incl. PAR1 protein, and Nuclear migration along microfilament
A0A0L9T6F4, A0A0L9THI3, A0A0L9TLE4, A0A0L9TM95, A0A0L9TU02, A0A0L9TUH5, A0A0L9UAZ8, A0A0L9UEE3, A0A0L9UNQ3, A0A0L9UQT4, A0A0L9UXW6, A0A0L9V3G1, A0A0L9V4L6, A0A0L9V8U4, A0A0L9V9N9, A0A0L9VBN4, A0A0L9VJE0, A0A0L9VRP6, A0A0L9VTS7, A0A0L9VUS0 -> Mixed, incl. PAR1 protein, and Nuclear migration along microfilament
A0A0L9T6F4, A0A0L9THI3, A0A0L9TUH5, A0A0L9UEE3, A0A0L9UNQ3, A0A0L9UQT4, A0A0L9V3G1, A0A0L9V4L6, A0A0L9VBN4, A0A0L9VJE0 -> Mixed, incl. ATPase, vacuolar ER assembly factor, Vma12, and PAR1 protein
A0A0L9TUH5, A0A0L9UNQ3, A0A0L9UQT4, A0A0L9V3G1, A0A0L9V4L6 -> Mixed, incl. ATPase, vacuolar ER assembly factor, Vma12, and Golgi trans cisterna
A0A0L9TLE4, A0A0L9TM95, A0A0L9UAZ8, A0A0L9V8U4, A0A0L9V9N9 -> Mixed, incl. Nuclear migration along microfilament, and CAAX-box protein maturation
A0A0L9TJW4, A0A0L9TN09, A0A0L9TS95, A0A0L9TYY4, A0A0L9VSU9 -> Mixed, incl. Ceramide glucosyltransferase, and ATPase, vacuolar ER assembly factor, Vma12
A0A0L9T3B8, A0A0L9TNF6, A0A0L9TNT7, A0A0L9U131, A0A0L9UYN2, A0A0L9V466, A0A0L9VDF6 -> Mixed, incl. Armadillo repeat protein ABAP1/ARIA, and Twinkle-like protein
A0A0L9T3C7, A0A0L9T6I3, A0A0L9T6S8, A0A0L9T8G6, A0A0L9TE45, A0A0L9TGZ2, A0A0L9TRE5, A0A0L9TRH1, A0A0L9TST6, A0A0L9TT61, A0A0L9TVN1, A0A0L9U1M8, A0A0L9U2C5, A0A0L9U661, A0A0L9UBW8, A0A0L9UD92, A0A0L9UHZ2, A0A0L9UK50, A0A0L9UNG7, A0A0L9UPT0, A0A0L9USM0, A0A0L9V265, A0A0L9V6A5, A0A0L9V862, A0A0L9VAF4, A0A0L9VCC2, A0A0L9VD99, A0A0L9VE20, A0A0L9VEC0, A0A0L9VGP5 -> Mostly uncharacterized, incl. PGR5-like protein 1, and K Homology domain, type 1
A0A0L9T3C7, A0A0L9T8G6, A0A0L9TGZ2, A0A0L9TRE5, A0A0L9TRH1, A0A0L9U1M8, A0A0L9U2C5, A0A0L9U661, A0A0L9UD92, A0A0L9UHZ2, A0A0L9UK50, A0A0L9UPT0, A0A0L9USM0, A0A0L9V265, A0A0L9V6A5, A0A0L9V862, A0A0L9VAF4, A0A0L9VCC2, A0A0L9VD99, A0A0L9VGP5 -> Mostly uncharacterized, incl. Nuclear lamina, and Homing of group II introns
A0A0L9TGZ2, A0A0L9TRH1, A0A0L9U1M8, A0A0L9U661, A0A0L9UD92, A0A0L9UK50, A0A0L9UPT0, A0A0L9USM0, A0A0L9V265, A0A0L9V862, A0A0L9VAF4, A0A0L9VCC2, A0A0L9VD99, A0A0L9VGP5 -> Mostly uncharacterized, incl. Nuclear lamina, and Homing of group II introns
A0A0L9TGZ2, A0A0L9TRH1, A0A0L9U661, A0A0L9UD92, A0A0L9VAF4, A0A0L9VGP5 -> Mixed, incl. DDT domain, and Protein glutamine dumper
A0A0L9U1M8, A0A0L9UPT0, A0A0L9V265, A0A0L9V862, A0A0L9VD99 -> Mixed, incl. Nuclear lamina, and Regulation of glucose metabolic process
A0A0L9T6I3, A0A0L9T6S8, A0A0L9TE45, A0A0L9TST6, A0A0L9TT61, A0A0L9VE20 -> Mixed, incl. AAA domain, and PGR5-like protein 1
A0A0L9T578, A0A0L9T7Y1, A0A0L9T8I3, A0A0L9T9A7, A0A0L9TAQ7, A0A0L9TBI2, A0A0L9TD17, A0A0L9TED5, A0A0L9THS8, A0A0L9TJ44, A0A0L9TJP2, A0A0L9TMA5, A0A0L9TPI7, A0A0L9TPY0, A0A0L9TS98, A0A0L9TV95, A0A0L9TVB9, A0A0L9TZH5, A0A0L9U719, A0A0L9U9Z2, A0A0L9UEF9, A0A0L9UGC2, A0A0L9UGF6, A0A0L9UGR8, A0A0L9UH73, A0A0L9UKH2, A0A0L9URK7, A0A0L9US18, A0A0L9USS6, A0A0L9UTV0, A0A0L9UUG4, A0A0L9UUN6, A0A0L9UXE8, A0A0L9UYA2, A0A0L9UYA8, A0A0L9V138, A0A0L9V192, A0A0L9V196, A0A0L9V3C5, A0A0L9V7U4, A0A0L9V890, A0A0L9VBU9, A0A0L9VEI8, A0A0L9VER3, A0A0L9VET4, A0A0L9VII9, A0A0L9VLL7, A0A0L9VMY4, A0A0L9VRE4 -> Mostly uncharacterized, incl. Hobbit, and Preprophase band
A0A0L9T578, A0A0L9T7Y1, A0A0L9T8I3, A0A0L9T9A7, A0A0L9TAQ7, A0A0L9TBI2, A0A0L9TD17, A0A0L9TED5, A0A0L9THS8, A0A0L9TPI7, A0A0L9TS98, A0A0L9TV95, A0A0L9TVB9, A0A0L9TZH5, A0A0L9U719, A0A0L9U9Z2, A0A0L9UEF9, A0A0L9UGC2, A0A0L9UGF6, A0A0L9UGR8, A0A0L9UKH2, A0A0L9URK7, A0A0L9US18, A0A0L9USS6, A0A0L9UTV0, A0A0L9UUG4, A0A0L9UUN6, A0A0L9UXE8, A0A0L9UYA2, A0A0L9UYA8, A0A0L9V138, A0A0L9V192, A0A0L9V196, A0A0L9V3C5, A0A0L9V7U4, A0A0L9V890, A0A0L9VBU9, A0A0L9VEI8, A0A0L9VER3, A0A0L9VET4, A0A0L9VII9, A0A0L9VLL7, A0A0L9VMY4, A0A0L9VRE4 -> Mostly uncharacterized, incl. Hobbit, and Preprophase band
A0A0L9T578, A0A0L9T7Y1, A0A0L9T8I3, A0A0L9TAQ7, A0A0L9TBI2, A0A0L9TD17, A0A0L9TED5, A0A0L9THS8, A0A0L9TPI7, A0A0L9TS98, A0A0L9TV95, A0A0L9TZH5, A0A0L9U719, A0A0L9U9Z2, A0A0L9UEF9, A0A0L9UGC2, A0A0L9UGF6, A0A0L9UGR8, A0A0L9UKH2, A0A0L9URK7, A0A0L9US18, A0A0L9USS6, A0A0L9UTV0, A0A0L9UUG4, A0A0L9UXE8, A0A0L9UYA2, A0A0L9UYA8, A0A0L9V192, A0A0L9V196, A0A0L9V3C5, A0A0L9V7U4, A0A0L9V890, A0A0L9VBU9, A0A0L9VEI8, A0A0L9VER3, A0A0L9VII9, A0A0L9VLL7, A0A0L9VMY4 -> Mostly uncharacterized, incl. Hobbit, and Preprophase band
A0A0L9T578, A0A0L9TAQ7, A0A0L9TBI2, A0A0L9TD17, A0A0L9TED5, A0A0L9THS8, A0A0L9TS98, A0A0L9UEF9, A0A0L9UGC2, A0A0L9URK7, A0A0L9US18, A0A0L9USS6, A0A0L9UXE8, A0A0L9UYA2, A0A0L9UYA8, A0A0L9VBU9, A0A0L9VMY4 -> Mixed, incl. Hobbit, and Dedicator of cytokinesis
A0A0L9TD17, A0A0L9TED5, A0A0L9THS8, A0A0L9UEF9, A0A0L9UGC2, A0A0L9USS6, A0A0L9VMY4 -> Mixed, incl. BLTP2/FMP27/Hobbit, C-terminal, and Cell morphogenesis central region
A0A0L9T578, A0A0L9TAQ7, A0A0L9TS98, A0A0L9UXE8, A0A0L9UYA2, A0A0L9UYA8, A0A0L9VBU9 -> Mixed, incl. Dedicator of cytokinesis, and Hobbit
A0A0L9T7Y1, A0A0L9TPI7, A0A0L9TV95, A0A0L9TZH5, A0A0L9U719, A0A0L9U9Z2, A0A0L9UGF6, A0A0L9UTV0, A0A0L9UUG4, A0A0L9V192, A0A0L9V196, A0A0L9V3C5, A0A0L9V7U4, A0A0L9V890, A0A0L9VEI8, A0A0L9VER3, A0A0L9VII9 -> Mixed, incl. GBF-interacting protein 1, and N-terminal C2 in EEIG1 and EHBP1 proteins
A0A0L9T7Y1, A0A0L9TV95, A0A0L9U9Z2, A0A0L9UGF6, A0A0L9UTV0, A0A0L9V192, A0A0L9V3C5, A0A0L9V7U4, A0A0L9VEI8, A0A0L9VER3 -> Mixed, incl. Hpc2-related domain, and GBF-interacting protein 1
A0A0L9T7Y1, A0A0L9UGF6, A0A0L9UTV0, A0A0L9V3C5, A0A0L9V7U4 -> Mixed, incl. GBF-interacting protein 1, and Nuclear inner membrane
A0A0L9TV95, A0A0L9U9Z2, A0A0L9V192, A0A0L9VEI8, A0A0L9VER3 -> Mixed, incl. Hpc2-related domain, and ATP synthase, F1 complex, gamma subunit
A0A0L9U719, A0A0L9UUG4, A0A0L9V196, A0A0L9V890, A0A0L9VII9 -> Mixed, incl. GBF-interacting protein 1, and Tumour suppressing sub-chromosomal transferable candidate 4
A0A0L9TJ44, A0A0L9TJP2, A0A0L9TMA5, A0A0L9TPY0, A0A0L9UH73 -> Memory, and Midbody
A0A0L9TAP3, A0A0L9TMK5, A0A0L9TQ35, A0A0L9U181, A0A0L9U1F3, A0A0L9U1N9, A0A0L9UK63, A0A0L9US29, A0A0L9UVP6, A0A0L9V322, A0A0L9V552 -> Mixed, incl. Cellular response to molecule of bacterial origin, and TPX2 central domain
A0A0L9TMK5, A0A0L9U1N9, A0A0L9UK63, A0A0L9US29, A0A0L9V552 -> Mixed, incl. TPX2 central domain, and Protein of unknown function DUF936, plant
A0A0L9T3H1, A0A0L9TA09, A0A0L9TGB8, A0A0L9TJJ5, A0A0L9TR02, A0A0L9TSZ9, A0A0L9TWW7, A0A0L9U0M6, A0A0L9U1J4, A0A0L9U8T0, A0A0L9UE40, A0A0L9UJS5, A0A0L9UM91, A0A0L9V904, A0A0L9VE23, A0A0L9VQK3, A0A0L9VR02, A0A0L9VU58 -> Mostly uncharacterized, incl. RNA demethylase ALKBH9B/ALKBH10B-like, and RWD domain
A0A0L9T3H1, A0A0L9TR02, A0A0L9TSZ9, A0A0L9TWW7, A0A0L9U0M6, A0A0L9U1J4, A0A0L9V904, A0A0L9VE23, A0A0L9VQK3, A0A0L9VR02, A0A0L9VU58 -> Mostly uncharacterized, incl. RWD domain, and RNA demethylase ALKBH9B/ALKBH10B-like
A0A0L9T3H1, A0A0L9TWW7, A0A0L9V904, A0A0L9VE23, A0A0L9VQK3 -> Mixed, incl. RNA demethylase ALKBH9B/ALKBH10B-like, and Alpha-Amylase Inhibitors (AAI), Lipid Transfer (LT) and Seed Storage (SS) Protein
A0A0L9T8P0, A0A0L9TF26, A0A0L9TF78, A0A0L9TFP7, A0A0L9TLB2, A0A0L9VR56 -> Mixed, incl. Maestro heat-like repeat-containing protein, and Icosanoid transport
